Peptidyl-diphthamide biosynthesis in Pteropus vampyrus

Class: Protein modification. Proteins placed by automatic annotation (unreviewed entries).

Member: diphthine--ammonia ligase (EC 6.3.1.14). Genes: DPH6 (A0A6P3PVK4)
  diphthine-[translation elongation factor 2] + NH4(+) + ATP = diphthamide-[translation elongation factor 2] + AMP + diphosphate + H(+) [RHEA:19753]
Member: 2-(3-amino-3-carboxypropyl)histidine synthase (EC 2.5.1.108). Genes: DPH1 (A0A6P3Q7A3)
  L-histidyl-[translation elongation factor 2] + S-adenosyl-L-methionine = 2-[(3S)-amino-3-carboxypropyl]-L-histidyl-[translation elongation factor 2] + S-methyl-5'-thioadenosine + H(+) [RHEA:36783]
Member: diphthine methyl ester synthase (EC 2.1.1.314). Genes: DPH5 (A0A6P3QR66)
  2-[(3S)-amino-3-carboxypropyl]-L-histidyl-[translation elongation factor 2] + 4 S-adenosyl-L-methionine = diphthine methyl ester-[translation elongation factor 2] + 4 S-adenosyl-L-homocysteine + 3 H(+) [RHEA:42652]
Other members. Genes: DPH2 (A0A6P3QKP3)
